A KEGG organism pathway
Organism: Cellulophaga lytica HI1 (Prokaryotes > Bacteria > Bacteroidota > Cellulophaga)
Projected from a reference pathway through KEGG orthologs, so not all of it need apply to this organism.

## Genes
  rpoB (IX49_02335): DNA-directed RNA polymerase subunit beta [K03043; EC 2.7.7.6]
  IX49_02330: DNA-directed RNA polymerase subunit beta' [K03046; EC 2.7.7.6]
  IX49_10795: DNA-directed RNA polymerase subunit alpha [K03040; EC 2.7.7.6]

The pathway described above: RNA polymerase - Cellulophaga lytica HI1
KEGG pathway clh03020
Class: Genetic Information Processing > Transcription
